LPS O-antigen biosynthesis in Pseudohongiella acticola

Class: Bacterial outer membrane biogenesis. Proteins placed by automatic annotation (unreviewed entries).

Member: dTDP-4-dehydrorhamnose reductase (EC 1.1.1.133). Genes: PHACT_15335 (A0A1E8CFF7), PHACT_09450 (A0A1E8CLN4)
  dTDP-beta-L-rhamnose + NADP(+) = dTDP-4-dehydro-beta-L-rhamnose + NADPH + H(+) [RHEA:21796]
